Organism: Apostasia shenzhenica. Proteins placed by automatic annotation (unreviewed entries).

Sub-pathway: L-homocysteine from S-adenosyl-L-homocysteine
Step 1 of 1: adenosylhomocysteinase (EC 3.13.2.1). Genes: SAHH (AXF42_Ash013665, A0A2I0APJ2), SAHH (AXF42_Ash005927, A0A2I0AZR8)
  S-adenosyl-L-homocysteine + H2O = L-homocysteine + adenosine [RHEA:21708]

Pathway: L-homocysteine biosynthesis (amino-acid biosynthesis) in Apostasia shenzhenica.
